L-arabinose degradation via L-arabinitol in Aspergillus candidus

Class: Carbohydrate degradation. Proteins placed by automatic annotation (unreviewed entries).

Sub-pathway: D-xylulose 5-phosphate from L-arabinose (fungal route)
Step 4 of 5: D-xylulose reductase (EC 1.1.1.9). Genes: BDW47DRAFT_121078 (A0A2I2EZ07), BDW47DRAFT_45930 (A0A2I2F8I1)
  xylitol + NAD(+) = D-xylulose + NADH + H(+) [RHEA:20433]

Not placed at a step:
Other members. Genes: BDW47DRAFT_131340 (A0A2I2FD81)
